Oxidative phosphorylation in Rhizobium deserti

Class: Energy metabolism. Proteins placed by automatic annotation (unreviewed entries).

Member: cytochrome-c oxidase (EC 7.1.1.9). Genes: ctaD (E2F50_20750, A0A4R5UAC5), ctaD (E2F50_11250, A0A4R5UKI8), ctaD (E2F50_05645, A0A4R5UNS7)
  4 Fe(II)-[cytochrome c] + O2 + 8 H(+)(in) = 4 Fe(III)-[cytochrome c] + 2 H2O + 4 H(+)(out) [RHEA:11436]
